A KEGG organism pathway
Organism: Guillardia theta (Eukaryotes > Protists > other Eukaryota > Cryptomonads)
Genes are placed on KEGG's reference pathway by orthology. The organism may not use every step.

## Reaction sequence 1
Step 1: Pantothenate => D-4'-Phosphopantothenate. ATP + Pantothenate <=> ADP + D-4'-Phosphopantothenate (R03018, EC 2.7.1.33). Catalysed by type II pantothenate kinase: GUITHDRAFT_135131.
Step 2: D-4'-Phosphopantothenate => (R)-4'-Phosphopantothenoyl-L-cysteine. ATP + D-4'-Phosphopantothenate + L-Cysteine <=> AMP + Diphosphate + (R)-4'-Phosphopantothenoyl-L-cysteine (R04230, EC 6.3.2.51). Catalysed by phosphopantothenate---cysteine ligase (ATP): GUITHDRAFT_69144.
Step 3: (R)-4'-Phosphopantothenoyl-L-cysteine => Pantetheine 4'-phosphate. (R)-4'-Phosphopantothenoyl-L-cysteine <=> Pantetheine 4'-phosphate + CO2 (R03269, EC 4.1.1.36). Catalysed by phosphopantothenoylcysteine decarboxylase: GUITHDRAFT_157843.
Step 4: Pantetheine 4'-phosphate <=> Dephospho-CoA. ATP + Pantetheine 4'-phosphate <=> Diphosphate + Dephospho-CoA (R03035, EC 2.7.7.3). Catalysed by pantetheine-phosphate adenylyltransferase: GUITHDRAFT_81952.
Step 5: Dephospho-CoA => CoA. ATP + Dephospho-CoA <=> ADP + CoA (R00130, EC 2.7.1.24). Catalysed by dephospho-CoA kinase: GUITHDRAFT_63691.

## Reaction sequence 2 (genes listed for only part of it)
Step 1: L-Valine <=> 3-Methyl-2-oxobutanoic acid. L-Valine + 2-Oxoglutarate <=> 3-Methyl-2-oxobutanoic acid + L-Glutamate (R01214, EC 2.6.1.42). Catalysed by branched-chain amino acid aminotransferase: GUITHDRAFT_159741, GUITHDRAFT_86282.
Step 2: 3-Methyl-2-oxobutanoic acid => 2-Dehydropantoate. 5,10-Methylenetetrahydrofolate + 3-Methyl-2-oxobutanoic acid + H2O <=> Tetrahydrofolate + 2-Dehydropantoate (R01226, EC 2.1.2.11). Catalysed by 3-methyl-2-oxobutanoate hydroxymethyltransferase: GUITHDRAFT_63367.
Step 3: 2-Dehydropantoate <=> (R)-Pantoate. Reaction R02472. No gene is listed for this step.
Step 4: New starting compound: L-Aspartate => beta-Alanine. Reaction R00489. No gene is listed for this step.
Step 5: (R)-Pantoate + beta-Alanine => Pantothenate. ATP + (R)-Pantoate + beta-Alanine <=> AMP + Diphosphate + Pantothenate (R02473, EC 6.3.2.1). Catalysed by pantoate--beta-alanine ligase: GUITHDRAFT_147933.

## Further reactions
* 3-Aminopropanal => beta-Alanine. 3-Aminopropanal + NAD+ + H2O <=> beta-Alanine + NADH + H+ (R00904, EC 1.2.1.3). Catalysed by aldehyde dehydrogenase (NAD+): GUITHDRAFT_108704, GUITHDRAFT_64806, GUITHDRAFT_68828, GUITHDRAFT_87589.
* CoA + Apo-[acyl-carrier protein] => Acyl-carrier protein + Adenosine 3',5'-bisphosphate. CoA + Apo-[acyl-carrier protein] <=> Adenosine 3',5'-bisphosphate + Acyl-carrier protein (R01625, EC 2.7.8.-). Catalysed by 4'-phosphopantetheinyl transferase: GUITHDRAFT_101197, GUITHDRAFT_103549.
* (S)-2-Acetolactate => (R)-2,3-Dihydroxy-3-methylbutanoate. (R)-2,3-Dihydroxy-3-methylbutanoate + NADP+ <=> (S)-2-Acetolactate + NADPH + H+ (R04439, EC 1.1.1.86). Catalysed by ketol-acid reductoisomerase: GUITHDRAFT_159488.
* (R)-2,3-Dihydroxy-3-methylbutanoate => 3-Methyl-2-oxobutanoic acid. (R)-2,3-Dihydroxy-3-methylbutanoate <=> 3-Methyl-2-oxobutanoic acid + H2O (R04441, EC 4.2.1.9). Catalysed by dihydroxy-acid dehydratase: GUITHDRAFT_157264, GUITHDRAFT_191975.
* Pantetheine => Pantetheine 4'-phosphate. ATP + Pantetheine <=> ADP + Pantetheine 4'-phosphate (R02971, EC 2.7.1.33). Catalysed by type II pantothenate kinase: GUITHDRAFT_135131.
* N-((R)-Pantothenoyl)-L-cysteine => (R)-4'-Phosphopantothenoyl-L-cysteine. ATP + N-((R)-Pantothenoyl)-L-cysteine <=> ADP + (R)-4'-Phosphopantothenoyl-L-cysteine (R04391, EC 2.7.1.33). Catalysed by type II pantothenate kinase: GUITHDRAFT_135131.

Name of this pathway: Pantothenate and CoA biosynthesis - Guillardia theta
KEGG pathway gtt00770
Class: Metabolism > Metabolism of cofactors and vitamins

## Modules complete in this genome
* Coenzyme A biosynthesis, pantothenate => CoA (M00120)
